One subsystem of EMBL GEMs Nostocales cyanobacterium HT 58 2, a genome-scale metabolic model of Nostocales cyanobacterium HT 58 2: 5 reactions and 2 genes.
The model file names no subsystems; reactions are grouped by the subsystem or pathway that their identifiers have in BiGG, VMH, KEGG or MetaCyc, so a group may be only a fragment of its pathway.

reaction | equation | compartment | EC | gene rule | PMID
6-phospho-beta-galactosidase | H2O + Lactose-6-phosphate -> D-Glucose + D-Galactose 6-phosphate | cytosol | - | WP_087539004.1 | -
Galactose-6-phosphate isomerase | D-Galactose 6-phosphate <-> D-Tagatose 6-phosphate | cytosol | - | - | -
Galactose 1 phosphate uridylyltransferase | Alpha-D-Galactose 1-phosphate + H+ + UTP <-> Diphosphate + UDPgalactose | cytosol | 2.7.7.64 | WP_087540657.1 | -
Beta-glucuronidase (tryptophanyl) | H2O + Tryptophanyl-beta-D-glucuronide -> D-Glucuronate + H+ + L-Tryptophan | cytosol | - | - | -
Glucuronosyltransferase (tryptophanyl) | L-Tryptophan + UDP-D-glucuronate <-> UDP + Tryptophanyl-beta-D-glucuronide | cytosol | - | - | -

Genes: WP_087539004.1, WP_087540657.1

Subsystem: Galactose metabolism